Riboflavin biosynthesis in Alishewanella jeotgali KCTC 22429

Class: Cofactor biosynthesis. Proteins placed by automatic annotation (unreviewed entries).

Sub-pathway: 2-hydroxy-3-oxobutyl phosphate from D-ribulose 5-phosphate
Step 1 of 1: 3,4-dihydroxy-2-butanone-4-phosphate synthase (EC 4.1.99.12). Genes: ribB (AJE_14570, H3ZHQ6)
  D-ribulose 5-phosphate = (2S)-2-hydroxy-3-oxobutyl phosphate + formate + H(+) [RHEA:18457]

Sub-pathway: 5-amino-6-(D-ribitylamino)uracil from GTP
Step 1 of 4: GTP cyclohydrolase II (EC 3.5.4.25). Genes: ribA (AJE_00924, H3ZA33)
  GTP + 4 H2O = 2,5-diamino-6-hydroxy-4-(5-phosphoribosylamino)-pyrimidine + formate + 2 phosphate + 3 H(+) [RHEA:23704]
Step 2 of 4: diaminohydroxyphosphoribosylaminopyrimidine deaminase (EC 3.5.4.26); 5-amino-6-(5-phosphoribosylamino)uracil reductase (EC 1.1.1.193). Genes: AJE_14560 (H3ZHQ4)
  2,5-diamino-6-hydroxy-4-(5-phosphoribosylamino)-pyrimidine + H2O + H(+) = 5-amino-6-(5-phospho-D-ribosylamino)uracil + NH4(+) [RHEA:21868]
  5-amino-6-(5-phospho-D-ribitylamino)uracil + NADP(+) = 5-amino-6-(5-phospho-D-ribosylamino)uracil + NADPH + H(+) [RHEA:17845]

Sub-pathway: riboflavin from 2-hydroxy-3-oxobutyl phosphate and 5-amino-6-(D-ribitylamino)uracil
Step 1 of 2: 6,7-dimethyl-8-ribityllumazine synthase (EC 2.5.1.78). Genes: ribH (AJE_14575, H3ZHQ7)
  (2S)-2-hydroxy-3-oxobutyl phosphate + 5-amino-6-(D-ribitylamino)uracil = 6,7-dimethyl-8-(1-D-ribityl)lumazine + phosphate + 2 H2O + H(+) [RHEA:26152]
